Organism: Fischerella muscicola CCMEE 5323. Proteins placed by automatic annotation (unreviewed entries).

Sub-pathway: L-homocysteine from S-adenosyl-L-homocysteine
Step 1 of 1: adenosylhomocysteinase (EC 3.13.2.1). Genes: ahcY (CEN44_03350, A0A2N6K7Q1)
  S-adenosyl-L-homocysteine + H2O = L-homocysteine + adenosine [RHEA:21708]

Pathway: L-homocysteine biosynthesis (amino-acid biosynthesis) in Fischerella muscicola CCMEE 5323.
